One subsystem of AGORA2 Staphylococcus aureus subsp aureus MSHR1132, a genome-scale metabolic model of Staphylococcus aureus subsp aureus MSHR1132, version 2.01: 13 reactions and 15 genes.

reaction | equation | compartment | EC | gene rule | PMID
N-Acetylneuraminate lyase | N-acetylneuraminate -> N-acetyl-D-mannosamine + Pyruvate | cytosol | 4.1.3.3 | SAMSHR1132_RS01490 | -
N-Acetyl-D-Mannosamine Kinase | N-acetyl-D-mannosamine + ATP -> N-acetyl-D-mannosamine 6-phosphate(2-) + ADP + H+ | cytosol | 2.7.1.60 | SAMSHR1132_RS01495 | -
N-acetylmannosamine 6-phosphate epimerase | N-acetyl-D-mannosamine 6-phosphate(2-) <-> N-acetyl-D-glucosamine 6-phosphate(2-) | cytosol | 5.1.3.9 | SAMSHR1132_RS01505 | -
N-Acetylglucosamine-6-Phosphate Deacetylase | N-acetyl-D-glucosamine 6-phosphate(2-) + H2O -> Acetate + D-Glucosamine 6-phosphate | cytosol | 3.5.1.25 | nagA | -
Glucosamine-6-Phosphate Deaminase | D-Glucosamine 6-phosphate + H2O -> D-Fructose 6-phosphate + Ammonium | cytosol | 3.5.99.6 | nagB | -
Glutamine-Fructose-6-Phosphate Transaminase | D-Fructose 6-phosphate + L-glutamine -> D-Glucosamine 6-phosphate + L-glutamate | cytosol | 2.6.1.16 | 985002.3.1997.peg | -
UDP-N-acetyl-D-glucosamine 2-epimerase (Hydrolysis) | H2O + UDP-N-acetyl-alpha-D-glucosamine(2-) <-> N-acetyl-D-mannosamine + H+ + UDP | cytosol | 3.2.1.183, 5.1.3.14, 5.1.3.7 | cap8G or wecB or wecB | -
UDP-N-Acetylglucosamine Diphosphorylase | N-Acetyl-D-glucosamine 1-phosphate + H+ + UTP -> Diphosphate + UDP-N-acetyl-alpha-D-glucosamine(2-) | cytosol | 2.7.7.23 | 985002.3.449_5_4.peg | -
UDP-N-acetylglucosamine 2-epimerase | UDP-N-acetyl-alpha-D-glucosamine(2-) <-> UDP-N-acetyl-D-mannosamine | cytosol | 5.1.3.14 | wecB or cap8G or wecB | -
beta-1,4-N-acetylmannosaminyltransferase | UDP-N-acetyl-D-mannosamine + Undecaprenyl diphospho N-acetyl-glucosamine <-> N-Acetyl-beta-D-mannosaminyl-1,4-N-acetyl-D- glucosaminyldiphosphoundecaprenol + H+ + UDP | cytosol | 2.4.1.187 | tarA | -
UDP-N-acetyl-D-mannosamine oxidoreductase | H2O + 2 NAD+ + UDP-N-acetyl-D-mannosamine -> 3 H+ + 2 NADH + UDP-N-acetyl-D-mannosaminouronate | cytosol | 1.1.1.336 | SAMSHR1132_RS00705 | -
UDP-N-Acetylglucosamine 4-Epimerase | UDP-N-acetyl-alpha-D-glucosamine(2-) <-> UDP-N-acetyl-D-galactosamine(2-) | cytosol | 5.1.3.7 | SAMSHR1132_RS00700 or SAMSHR1132_RS00535 | -
UDP-N-acetylglucosamine 1-carboxyvinyltransferase (EC 2.5.1.7) | Phosphoenolpyruvate + UDP-N-acetyl-alpha-D-glucosamine(2-) <-> phosphate + UDP-N-acetyl-3-O-(1-carboxyvinyl)-D-glucosamine | cytosol | 2.5.1.7 | murA or SAMSHR1132_RS10360 | -

Subsystem: Aminosugar metabolism